Pathway: Lysine degradation - Nicotiana attenuata (coyote tobacco)
KEGG pathway nau00310
Organism: Nicotiana attenuata (coyote tobacco) (Eukaryotes > Plants > Eudicots > Nightshade family)
Projected from a reference pathway through KEGG orthologs, so not all of it need apply to this organism.
Class: Metabolism > Amino acid metabolism

## Reactions
- Crotonoyl-CoA => (S)-3-Hydroxybutanoyl-CoA. (S)-3-Hydroxybutanoyl-CoA <=> Crotonoyl-CoA + H2O (R03026, EC 4.2.1.17). Catalysed by enoyl-CoA hydratase: 109210931.
- Acetoacetyl-CoA => Acetyl-CoA. 2 Acetyl-CoA <=> CoA + Acetoacetyl-CoA (R00238, EC 2.3.1.9). Catalysed by acetyl-CoA C-acetyltransferase: 109205684, 109211968, 109228626.
- 2-Oxoadipate => (R)-2-Hydroxyglutarate. 2-Oxoadipate + Oxygen <=> (R)-2-Hydroxyglutarate + CO2 (R13011, EC 1.13.11.93). Catalysed by 2-oxoadipate dioxygenase/decarboxylase: 109219735.
- L-Lysine => N6-(L-1,3-Dicarboxypropyl)-L-lysine. N6-(L-1,3-Dicarboxypropyl)-L-lysine + NADP+ + H2O <=> L-Lysine + 2-Oxoglutarate + NADPH + H+ (R00716, EC 1.5.1.8). Catalysed by alpha-aminoadipic semialdehyde synthase: 109206597.
- N6-(L-1,3-Dicarboxypropyl)-L-lysine <=> L-2-Aminoadipate 6-semialdehyde. N6-(L-1,3-Dicarboxypropyl)-L-lysine + NAD+ + H2O <=> L-Glutamate + L-2-Aminoadipate 6-semialdehyde + NADH + H+ (R02313, EC 1.5.1.9). Catalysed by alpha-aminoadipic semialdehyde synthase: 109206597.
- L-2-Aminoadipate 6-semialdehyde => L-2-Aminoadipate. L-2-Aminoadipate 6-semialdehyde + NAD+ + H2O <=> L-2-Aminoadipate + NADH + H+ (R03102, EC 1.2.1.31). Catalysed by aldehyde dehydrogenase family 7 member A1: 109212832.
- L-2-Aminoadipate 6-semialdehyde => L-2-Aminoadipate. L-2-Aminoadipate 6-semialdehyde + NADP+ + H2O <=> L-2-Aminoadipate + NADPH + H+ (R03103, EC 1.2.1.31). Catalysed by aldehyde dehydrogenase family 7 member A1: 109212832.
- [Dihydrolipoyllysine-residue succinyltransferase] S-glutaryldihydrolipoyllysine => Glutaryl-CoA. Glutaryl-CoA + Enzyme N6-(dihydrolipoyl)lysine <=> CoA + [Dihydrolipoyllysine-residue succinyltransferase] S-glutaryldihydrolipoyllysine (R02571, EC 2.3.1.61). Catalysed by 2-oxoglutarate dehydrogenase E2 component (dihydrolipoamide succinyltransferase): 109238819, 109240186.
- Enzyme N6-(dihydrolipoyl)lysine => Enzyme N6-(lipoyl)lysine. Enzyme N6-(dihydrolipoyl)lysine + NAD+ <=> Enzyme N6-(lipoyl)lysine + NADH + H+ (R07618, EC 1.8.1.4). Catalysed by dihydrolipoyl dehydrogenase: 109222903, 109225144, 109225151, 109233010, 109235719.
- L-Pipecolate => (S)-2,3,4,5-Tetrahydropyridine-2-carboxylate. L-Pipecolate + Oxygen <=> (S)-2,3,4,5-Tetrahydropyridine-2-carboxylate + Hydrogen peroxide (R02204, EC 1.5.3.7). Catalysed by sarcosine oxidase / L-pipecolate oxidase: 109206437.
- Protein lysine => Protein N6-methyl-L-lysine. Protein lysine + S-Adenosyl-L-methionine <=> Protein N6-methyl-L-lysine + S-Adenosyl-L-homocysteine (R03875, EC 2.1.1.354, 2.1.1.355, 2.1.1.356, 2.1.1.357, 2.1.1.368, 2.1.1.369, 2.1.1.60). Catalysed by [histone H3]-lysine9 N-trimethyltransferase EHMT: 109211485, 109218116, 109227163, 109236863; [histone H3]-lysine4/36 N-trimethyltransferase SMYD: 109227137; [histone H3]-lysine27 N-trimethyltransferase EZH2: 109225973; [histone H3]-lysine36 N-dimethyltransferase SETMAR: 109223294; calmodulin-lysine N-methyltransferase: 109207155; [histone H3]-lysine4 N-trimethyltransferase ATXR3: 109228458; [histone H3]-lysine9 N-dimethyltransferase: 109207938, 109242162; [histone H3]-lysine27 N-methyltransferase: 109214519, 109218226.
- Protein N6-methyl-L-lysine => Protein N6,N6-dimethyl-L-lysine. S-Adenosyl-L-methionine + Protein N6-methyl-L-lysine <=> S-Adenosyl-L-homocysteine + Protein N6,N6-dimethyl-L-lysine (R04866, EC 2.1.1.354, 2.1.1.355, 2.1.1.356, 2.1.1.357, 2.1.1.368, 2.1.1.60). Catalysed by [histone H3]-lysine9 N-trimethyltransferase EHMT: 109211485, 109218116, 109227163, 109236863; [histone H3]-lysine4/36 N-trimethyltransferase SMYD: 109227137; [histone H3]-lysine27 N-trimethyltransferase EZH2: 109225973; [histone H3]-lysine36 N-dimethyltransferase SETMAR: 109223294; calmodulin-lysine N-methyltransferase: 109207155; [histone H3]-lysine4 N-trimethyltransferase ATXR3: 109228458; [histone H3]-lysine9 N-dimethyltransferase: 109207938, 109242162.
- Protein N6,N6-dimethyl-L-lysine => Protein N6,N6,N6-trimethyl-L-lysine. S-Adenosyl-L-methionine + Protein N6,N6-dimethyl-L-lysine <=> S-Adenosyl-L-homocysteine + Protein N6,N6,N6-trimethyl-L-lysine (R04867, EC 2.1.1.354, 2.1.1.355, 2.1.1.356, 2.1.1.60). Catalysed by [histone H3]-lysine9 N-trimethyltransferase EHMT: 109211485, 109218116, 109227163, 109236863; [histone H3]-lysine4/36 N-trimethyltransferase SMYD: 109227137; [histone H3]-lysine27 N-trimethyltransferase EZH2: 109225973; calmodulin-lysine N-methyltransferase: 109207155; [histone H3]-lysine4 N-trimethyltransferase ATXR3: 109228458.
- 4-Trimethylammoniobutanal => 4-Trimethylammoniobutanoate. 4-Trimethylammoniobutanal + NAD+ + H2O <=> 4-Trimethylammoniobutanoate + NADH + H+ (R03283, EC 1.2.1.3). Catalysed by aldehyde dehydrogenase (NAD+): 109226769, 109227124, 109235412, 109240285, 109242120; aldehyde dehydrogenase family 7 member A1: 109212832.

## Compounds on the reference map, across all species
Acetyl-CoA; 2-Oxoglutarate; Glycine; Succinate; L-Lysine; Thiamin diphosphate; Butanoyl-CoA; Acetoacetate; 2-Oxoadipate; Acetoacetyl-CoA; L-Pipecolate; 5-Aminopentanoate; N6-(L-1,3-Dicarboxypropyl)-L-lysine; (S)-2,3,4,5-Tetrahydropyridine-2-carboxylate; Carnitine; Glutarate; Glutaryl-CoA; D-Lysine; Crotonoyl-CoA; L-2-Aminoadipate; 5-Aminopentanamide; (R)-2-Hydroxyglutarate; (3S)-3,6-Diaminohexanoate; (S)-3-Hydroxybutanoyl-CoA; 4-Trimethylammoniobutanal; 4-Trimethylammoniobutanoate; (3S,5S)-3,5-Diaminohexanoate; Procollagen 5-hydroxy-L-lysine; (3S)-3-Hydroxy-N6,N6,N6-trimethyl-L-lysine; Cadaverine; Protein lysine; N6-Acetyl-L-lysine; 5-Acetamidopentanoate; (S)-2-Hydroxyglutarate; 6-Amino-2-oxohexanoate; 5-Oxopentanoate; 5-Phosphooxy-L-lysine; (S)-5-Amino-3-oxohexanoic acid; N6,N6,N6-Trimethyl-L-lysine; D-Lysopine; L-2-Aminoadipate 6-semialdehyde; Delta1-Piperideine-2-carboxylate; 5-(D-Galactosyloxy)-L-lysine-procollagen; (2R,5S)-2,5-Diaminohexanoate; L-3-Aminobutyryl-CoA; Protein N6-methyl-L-lysine; Protein N6,N6-dimethyl-L-lysine; Protein N6,N6,N6-trimethyl-L-lysine; 6-Acetamido-2-oxohexanoate; 2-Amino-5-oxohexanoate; [Dihydrolipoyllysine-residue succinyltransferase] S-glutaryldihydrolipoyllysine; 5-Aminopentanal; Enzyme N6-(lipoyl)lysine; Enzyme N6-(dihydrolipoyl)lysine; L-Hydroxylysine; 4-Carboxy-1-hydroxybutyryl-ThPP

## Related pathways
- Citrate cycle (TCA cycle); Lysine biosynthesis; Biotin metabolism
